Organism: Desulfovibrio legallii. Proteins placed by automatic annotation (unreviewed entries).

Member: UDP-N-acetylglucosamine diphosphorylase (EC 2.7.7.23); glucosamine-1-phosphate N-acetyltransferase (EC 2.3.1.157). Genes: glmU (EB812_06290, A0A6H3FBN9)
  N-acetyl-alpha-D-glucosamine 1-phosphate + UTP + H(+) = UDP-N-acetyl-alpha-D-glucosamine + diphosphate [RHEA:13509]
  alpha-D-glucosamine 1-phosphate + acetyl-CoA = N-acetyl-alpha-D-glucosamine 1-phosphate + CoA + H(+) [RHEA:13725]
Member: glucosamine-1-phosphate N-acetyltransferase (EC 2.3.1.157); UDP-N-acetylglucosamine diphosphorylase (EC 2.7.7.23). Genes: glmU (SAMN05192586_11046, A0A1G7N1S8)
  alpha-D-glucosamine 1-phosphate + acetyl-CoA = N-acetyl-alpha-D-glucosamine 1-phosphate + CoA + H(+) [RHEA:13725]
  N-acetyl-alpha-D-glucosamine 1-phosphate + UTP + H(+) = UDP-N-acetyl-alpha-D-glucosamine + diphosphate [RHEA:13509]

Pathway: LPS lipid A biosynthesis (bacterial outer membrane biogenesis) in Desulfovibrio legallii.
